# Penicillin and cephalosporin biosynthesis - Paenilisteria newyorkensis
KEGG pathway lnw00311
Organism: Paenilisteria newyorkensis (Prokaryotes > Bacteria > Bacilli > Paenilisteria)
Genes are placed on KEGG's reference pathway by orthology. The organism may not use every step.
Class: Metabolism > Biosynthesis of other secondary metabolites

Penicillins (Penams) and cephalosporins (cephems) are beta-lactam antibiotics containing 6-aminopenicillanate (6-APA) and 7-aminocephalosporanate (7-ACA) nuclei, respectively. 6-APA and 7-ACA are key intermediates for a variety of semisynthetic penicillin and cephalosporin derivatives. Penicillins are produced only by fungi, while cephalosporins (including cephamycins) are produced by fungi and bacteria. Both antibiotics are synthesized from L-2-aminoadipate, L-cysteine and L-valine through a common pathway. It starts with the condensation of these three amino acids by the non-ribosomal peptide synthetase to form the tripeptide delta-(L-2-aminoadipyl)-L-cysteinyl-D-valine (ACV). The linear ACV tripeptide is then converted to bicyclic isopenicillin N by isopenicillin N synthase, in which the beta-lactam ring is formed. Isopenicillin N is the branch point of penicillin and cephalosporin pathways.

Reactions
* Penicillin => 6-Aminopenicillanate. Penicillin + H2O <=> Carboxylate + 6-Aminopenicillanate (R02170, EC 3.5.1.11). Catalysed by penicillin V amidase: OTR81_09040, OTR81_09045.
* Penicillin => Penicilloic acid. Penicillin + H2O <=> Penicilloic acid (R06363, EC 3.5.2.6). Catalysed by beta-lactamase class A: bla (OTR81_00830), OTR81_07380.
